# Mismatch repair - Caulifigura coniformis
KEGG pathway ccos03430
Organism: Caulifigura coniformis (Prokaryotes > Bacteria > Planctomycetota > Caulifigura)
Genes are placed on KEGG's reference pathway by orthology. The organism may not use every step.
Only part of this genome's gene assignments is listed here.
Class: Genetic Information Processing > Replication and repair

Genes
* ligA (Pan44_45000): DNA ligase (NAD+) [K01972; EC 6.5.1.2]
* dnaE (Pan44_34520): DNA polymerase III subunit alpha [K02337; EC 2.7.7.7]
* dnaN (Pan44_00030): DNA polymerase III subunit beta [K02338; EC 2.7.7.7]
* dnaX_2 (Pan44_28700): DNA polymerase III subunit delta' [K02341; EC 2.7.7.7]
* dnaX_1 (Pan44_27060): DNA polymerase III subunit gamma/tau [K02343; EC 2.7.7.7]
* dnaX_3 (Pan44_33850): DNA polymerase III subunit gamma/tau [K02343; EC 2.7.7.7]
* ssb (Pan44_25860): single-strand DNA-binding protein [K03111]
* mutS (Pan44_54910): DNA mismatch repair protein MutS [K03555]
* mutL (Pan44_49050): DNA mismatch repair protein MutL [K03572]
* pcrA_2 (Pan44_45560): ATP-dependent DNA helicase UvrD/PcrA/SRS2 [K03657; EC 5.6.2.4]
* recJ (Pan44_11590): single-stranded-DNA-specific exonuclease [K07462; EC 3.1.-.-]
